Organism: Daucus carota
Source: MapMan bin assignment (PLAZA 5.0)

Genes assigned to this bin (3):
- DCAR_000684
- DCAR_003098
- DCAR_017797

MapMan bin: Solute transport > carrier-mediated transport > DMT superfamily > NST-TPT group > nucleotide sugar transporter (UTR7)
Identifier: 24.2.1.1.8
Parent bin: Solute transport > carrier-mediated transport > DMT superfamily > NST-TPT group
